EVX1: predicted functional interactions
Reactome functional interaction network. Organism: Homo sapiens.

- EVX1 has a predicted functional interaction (classifier score) with GSC2 (0.90), HOXD10 (0.90), HOXD4 (0.90).